Folate transport and metabolism - Mycolicibacterium austroafricanum
KEGG pathway maus04981
Organism: Mycolicibacterium austroafricanum (Prokaryotes > Bacteria > Actinomycetota > Mycolicibacterium)
Genes are placed on KEGG's reference pathway by orthology. The organism may not use every step.
Only part of this genome's gene assignments is listed here.
Class: Organismal Systems > Digestive system

[Genes]
metH (JN090_16585): 5-methyltetrahydrofolate--homocysteine methyltransferase [K00548; EC 2.1.1.13]
